Glyoxylate and dicarboxylate metabolism - Riemerella columbina
KEGG pathway rcl00630
Organism: Riemerella columbina (Prokaryotes > Bacteria > Bacteroidota > Riemerella)
The steps and any description are KEGG's general ones. This genome's genes are matched to them by orthology.
Class: Metabolism > Carbohydrate metabolism

## Glyoxylate cycle (module M00012, partly present)
(1) Acetyl-CoA + Oxaloacetate <=> Citrate. Citrate + CoA <=> Acetyl-CoA + H2O + Oxaloacetate (R00351, EC 2.3.3.1). Catalysed by citrate synthase: NYR17_02055.
(2) Citrate <=> cis-Aconitate. Citrate <=> cis-Aconitate + H2O (R01325, EC 4.2.1.3). Catalysed by aconitate hydratase: NYR17_02120.
(3) cis-Aconitate <=> Isocitrate. Isocitrate <=> cis-Aconitate + H2O (R01900, EC 4.2.1.3). Catalysed by aconitate hydratase: NYR17_02120.
(4) Isocitrate => Glyoxylate. Reaction R00479. No gene is listed for this step.
(5) Acetyl-CoA + Glyoxylate => (S)-Malate. Reaction R00472 or R00473 then R10612. No gene is listed for this step.
(6) (S)-Malate <=> Oxaloacetate. (S)-Malate + NAD+ <=> Oxaloacetate + NADH + H+ (R00342, EC 1.1.1.37). Catalysed by malate dehydrogenase: NYR17_07810.

## Propanoyl-CoA metabolism, propanoyl-CoA => succinyl-CoA (module M00741, partly present)
(1) Propanoyl-CoA => (S)-Methylmalonyl-CoA. Reaction R01859. No gene is listed for this step.
(2) (S)-Methylmalonyl-CoA => (R)-Methylmalonyl-CoA. (R)-Methylmalonyl-CoA <=> (S)-Methylmalonyl-CoA (R02765, EC 5.1.99.1). Catalysed by methylmalonyl-CoA/ethylmalonyl-CoA epimerase: mce (NYR17_03875).
(3) (R)-Methylmalonyl-CoA <=> Succinyl-CoA (R00833, EC 5.4.99.2). Catalysed by methylmalonyl-CoA mutase: NYR17_06485, scpA (NYR17_08040).

## Further reactions
Acetyl-CoA => Acetoacetyl-CoA. 2 Acetyl-CoA <=> CoA + Acetoacetyl-CoA (R00238, EC 2.3.1.9). Catalysed by acetyl-CoA C-acetyltransferase: NYR17_02580.
(2S)-Ethylmalonyl-CoA <=> (2R)-Ethylmalonyl-CoA (R09979, EC 5.1.99.1). Catalysed by methylmalonyl-CoA/ethylmalonyl-CoA epimerase: mce.
Hydrogen peroxide => Oxygen. 2 Hydrogen peroxide <=> Oxygen + 2 H2O (R00009, EC 1.11.1.6). Catalysed by catalase: NYR17_09130.
Glycine => L-Serine. 5,10-Methylenetetrahydrofolate + Glycine + H2O <=> Tetrahydrofolate + L-Serine (R00945, EC 2.1.2.1). Catalysed by glycine hydroxymethyltransferase: NYR17_08460.
Glycine => Ammonia. Glycine + Tetrahydrofolate + NAD+ <=> 5,10-Methylenetetrahydrofolate + Ammonia + CO2 + NADH + H+ (R01221, EC 1.4.1.27). Catalysed by glycine cleavage system P protein (glycine dehydrogenase): gcvP (NYR17_03080); dihydrolipoyl dehydrogenase: lpdA (NYR17_05065), lpdA (NYR17_05190); glycine cleavage system T protein (aminomethyltransferase): gcvT (NYR17_06260); glycine cleavage system H protein: gcvH (NYR17_08080).
L-Glutamate => L-Glutamine. ATP + L-Glutamate + Ammonia <=> ADP + Orthophosphate + L-Glutamine (R00253, EC 6.3.1.2). Catalysed by glutamine synthetase: NYR17_00135.
Acetate => Acetyl-CoA. ATP + Acetate + CoA <=> AMP + Diphosphate + Acetyl-CoA (R00235, EC 6.2.1.1). Catalysed by acetyl-CoA synthetase: acs (NYR17_03455).

## Modules complete in this genome
Glycine cleavage system (M00621)
